Pathway: Thiamine metabolism - Penicillium rubens
KEGG pathway pcs00730
Organism: Penicillium rubens (Eukaryotes > Fungi > Ascomycetes > Eurotiomycetes)
The steps and any description are KEGG's general ones. This genome's genes are matched to them by orthology.
Class: Metabolism > Metabolism of cofactors and vitamins

[Thiamine biosynthesis, pyridoxal-5P => TMP/thiamine/TPP (module M00898, complete in this genome)]
1. Glycine + NAD+ => ADP-5-ethyl-4-methylthiazole-2-carboxylate. NAD+ + Glycine + [Protein]-L-cysteine <=> ADP-5-ethyl-4-methylthiazole-2-carboxylate + Nicotinamide + [Protein]-dehydroalanine + 3 H2O (R10685, EC 2.4.2.60). Catalysed by cysteine-dependent adenosine diphosphate thiazole synthase: N7525_005441.
2. ADP-5-ethyl-4-methylthiazole-2-carboxylate => 2-(2-Carboxy-4-methylthiazol-5-yl)ethyl phosphate. Reaction R10711. No gene is listed for this step.
3. New starting compound: Pyridoxal phosphate => 4-Amino-2-methyl-5-(phosphooxymethyl)pyrimidine. Reaction R10686. No gene is listed for this step.
4. 4-Amino-2-methyl-5-(phosphooxymethyl)pyrimidine => 4-Amino-5-hydroxymethyl-2-methylpyrimidine diphosphate. ATP + 4-Amino-2-methyl-5-(phosphooxymethyl)pyrimidine <=> ADP + 4-Amino-5-hydroxymethyl-2-methylpyrimidine diphosphate (R04509, EC 2.7.4.7). Catalysed by hydroxymethylpyrimidine/phosphomethylpyrimidine kinase / thiaminase: N7525_004269.
5. 4-Amino-5-hydroxymethyl-2-methylpyrimidine diphosphate + 2-(2-Carboxy-4-methylthiazol-5-yl)ethyl phosphate => Thiamin monophosphate. 4-Amino-5-hydroxymethyl-2-methylpyrimidine diphosphate + 2-(2-Carboxy-4-methylthiazol-5-yl)ethyl phosphate <=> Thiamin monophosphate + Diphosphate + CO2 (R10712, EC 2.5.1.3). Catalysed by thiamine-phosphate diphosphorylase / hydroxyethylthiazole kinase: N7525_003791.
6. Thiamin monophosphate => Thiamine. Thiamin monophosphate + H2O <=> Thiamine + Orthophosphate (R02135, EC 3.1.3.1, 3.1.3.2). Catalysed by alkaline phosphatase: N7525_000580; acid phosphatase: N7525_000729, N7525_001126, N7525_006263, N7525_007960; low molecular weight phosphotyrosine protein phosphatase: N7525_008937.
7. Thiamine => Thiamin diphosphate. ATP + Thiamine <=> AMP + Thiamin diphosphate (R00619, EC 2.7.6.2). Catalysed by thiamine pyrophosphokinase: N7525_001940.

[Further reactions]
* 5-(2-Hydroxyethyl)-4-methylthiazole => 4-Methyl-5-(2-phosphooxyethyl)thiazole. ATP + 5-(2-Hydroxyethyl)-4-methylthiazole <=> ADP + 4-Methyl-5-(2-phosphooxyethyl)thiazole (R04448, EC 2.7.1.50). Catalysed by thiamine-phosphate diphosphorylase / hydroxyethylthiazole kinase: N7525_003791.
* 4-Amino-5-hydroxymethyl-2-methylpyrimidine => 4-Amino-2-methyl-5-(phosphooxymethyl)pyrimidine. ATP + 4-Amino-5-hydroxymethyl-2-methylpyrimidine <=> ADP + 4-Amino-2-methyl-5-(phosphooxymethyl)pyrimidine (R03471, EC 2.7.1.49). Catalysed by hydroxymethylpyrimidine/phosphomethylpyrimidine kinase / thiaminase: N7525_004269.
* 4-Amino-5-hydroxymethyl-2-methylpyrimidine diphosphate + 4-Methyl-5-(2-phosphooxyethyl)thiazole => Thiamin monophosphate. 4-Amino-5-hydroxymethyl-2-methylpyrimidine diphosphate + 4-Methyl-5-(2-phosphooxyethyl)thiazole <=> Diphosphate + Thiamin monophosphate (R03223, EC 2.5.1.3). Catalysed by thiamine-phosphate diphosphorylase / hydroxyethylthiazole kinase: N7525_003791.
* Thiamin diphosphate => Thiamin triphosphate. Thiamin diphosphate + ADP <=> Thiamin triphosphate + AMP (R11319, EC 2.7.4.3). Catalysed by adenylate kinase: N7525_002011.
* Thiamine => 4-Amino-5-hydroxymethyl-2-methylpyrimidine + 5-(2-Hydroxyethyl)-4-methylthiazole. Thiamine + H2O <=> 4-Amino-5-hydroxymethyl-2-methylpyrimidine + 5-(2-Hydroxyethyl)-4-methylthiazole + H+ (R02133, EC 3.5.99.2). Catalysed by hydroxymethylpyrimidine/phosphomethylpyrimidine kinase / thiaminase: N7525_004269.
* 4-Amino-5-aminomethyl-2-methylpyrimidine => 4-Amino-5-hydroxymethyl-2-methylpyrimidine. 4-Amino-5-aminomethyl-2-methylpyrimidine + H2O <=> 4-Amino-5-hydroxymethyl-2-methylpyrimidine + Ammonia (R09993, EC 3.5.99.2). Catalysed by hydroxymethylpyrimidine/phosphomethylpyrimidine kinase / thiaminase: N7525_004269.
* [Enzyme]-cysteine + L-Cysteine => [Enzyme]-S-sulfanylcysteine. [Enzyme]-cysteine + L-Cysteine <=> [Enzyme]-S-sulfanylcysteine + L-Alanine (R07460, EC 2.8.1.7). Catalysed by cysteine desulfurase: N7525_002473.

[Modules complete in this genome]
* Thiamine biosynthesis, pyridoxal-5P => TMP/thiamine/TPP (M00898)
